MapMan bin: Amino acid metabolism > biosynthesis > aspartate family > aspartate-derived amino acids > aspartate-semialdehyde dehydrogenase
Species: Coffea canephora
Database: MapMan bin assignment (PLAZA 5.0)
Identifier: 4.1.2.2.2
Parent bin: Amino acid metabolism > biosynthesis > aspartate family > aspartate-derived amino acids

Genes assigned to this bin (1):
- Cc11_g06980
